One subsystem of EMBL GEMs Maricaulis maris MCS10, a genome-scale metabolic model of Maricaulis maris MCS10: 32 reactions and 22 genes.
The model file names no subsystems; reactions are grouped by the subsystem or pathway that their identifiers have in BiGG, VMH, KEGG or MetaCyc, so a group may be only a fragment of its pathway.

reaction | equation | compartment | EC | gene rule | PMID
Arsenate reductase | Arsenate + 2 Reduced glutathione → Arsenite + Oxidized glutathione + H2O | cytosol | 1.20.4.1 | WP_011644808.1 | -
Calcium / sodium antiporter (1:1) | Calcium [cytosol] + Sodium [periplasm] ⇌ Sodium [cytosol] + Calcium [periplasm] | several | - | WP_011642718.1 | -
Chloride transport out via proton antiport (2:1) (periplasm) | H+ [cytosol] + 2 Chloride [periplasm] → 2 Chloride [cytosol] + H+ [periplasm] | several | - | WP_011643991.1 | -
Cobalt (Co+2) transport out via proton antiport (periplasm) | Co2+ [cytosol] + H+ [periplasm] → H+ [cytosol] + Co2+ [periplasm] | several | - | WP_011642059.1 or WP_011642079.1 or WP_011644269.1 | -
Cuprous Oxidase (Cu+1) | 4 Cu+ + 4 H+ + O2 → 4 Cu2+ + 2 H2O | periplasm | 1.16.3 | WP_011642144.1 or WP_011644219.1 | -
Copper transport in via permease (no H+) | Cu2+ [periplasm] → Cu2+ [cytosol] | several | - | - | -
Copper (Cu+2) ABC transporter (periplasm) | ATP [cytosol] + Cu2+ [cytosol] + H2O [cytosol] → ADP [cytosol] + H+ [cytosol] + Phosphate [cytosol] + Cu2+ [periplasm] | several | 3.6.3.4 | WP_011642123.1 | -
Fe-enterobactin transport via ABC system (periplasm) | ATP [cytosol] + H2O [cytosol] + Fe-enterobactin [periplasm] → ADP [cytosol] + Fe-enterobactin [cytosol] + H+ [cytosol] + Phosphate [cytosol] | several | 3.6.3.34 | - | -
Fe-enterobactin reduction (Fe(III)-unloading) | 2 Fe-enterobactin + Reduced FMN → 2 Enterochelin + 2 Fe2+ + FMN + 2 H+ | cytosol | - | - | -
Iron (Fe+2) transport out via proton antiport (periplasm) | Fe2+ [cytosol] + H+ [periplasm] → H+ [cytosol] + Fe2+ [periplasm] | several | - | WP_011642059.1 | -
Iron (II) transport via ABC system (periplasm) | ATP [cytosol] + H2O [cytosol] + Fe2+ [periplasm] → ADP [cytosol] + Fe2+ [cytosol] + H+ [cytosol] + Phosphate [cytosol] | several | - | WP_011643388.1 or WP_011644589.1 | -
Ferroxidase | 4 Fe2+ + 4 H+ + O2 → 4 Fe3+ + 2 H2O | periplasm | 1.16.3.1 | WP_011642144.1 or WP_011644219.1 | -
Iron (III) transport via ABC system (periplasm to cytoplasm) | ATP [cytosol] + H2O [cytosol] + Fe3+ [periplasm] → ADP [cytosol] + Fe3+ [cytosol] + H+ [cytosol] + Phosphate [cytosol] | several | 3.6.3.30 | WP_011642905.1 and WP_011642906.1 and WP_011642907.1 | -
Enterochelin transport (secretion periplasm) | Enterochelin [periplasm] + H+ [periplasm] → H+ [cytosol] + Enterochelin [extracellular space] | several | - | WP_011642943.1 | -
Manganese (Mn+2) transport out via proton antiport (periplasm) | Mn2+ [cytosol] + H+ [periplasm] → H+ [cytosol] + Mn2+ [periplasm] | several | - | WP_011642059.1 or WP_011642079.1 or WP_011644269.1 | -
Sodium proton antiporter (H:NA is 2) (periplasm) | Sodium [cytosol] + 2 H+ [periplasm] → 2 H+ [cytosol] + Sodium [periplasm] | several | - | nhaA [WP_011644273_1] | -
Sodium transport out via proton antiport (cytoplasm to periplasm) | Sodium [cytosol] + H+ [periplasm] → H+ [cytosol] + Sodium [periplasm] | several | - | WP_011644794.1 | -
Ammonia reversible transport (periplasm) | Ammonium [periplasm] ⇌ Ammonium [cytosol] | several | - | WP_011642740.1 (can also be spontaneous) | -
Nickle (Ni+2) transport out via proton antiport (periplasm) | Nickel [cytosol] + H+ [periplasm] → H+ [cytosol] + Nickel [periplasm] | several | - | WP_011642059.1 or WP_011642079.1 or WP_011644269.1 | -
O2 transport via diffusion (periplasm) | O2 [periplasm] ⇌ O2 [cytosol] | several | - | none (spontaneous) | -
Salmochelin S4 Fe III transport via ABC system periplasm | ATP [cytosol] + H2O [cytosol] + Salmochelin-S4-Fe-III [periplasm] → ADP [cytosol] + H+ [cytosol] + Phosphate [cytosol] + Salmochelin-S4-Fe-III [cytosol] | several | - | - | -
Salmochelin S4 Fe III reduction Fe III unloading | Reduced FMN + 2 Salmochelin-S4-Fe-III → 2 Fe2+ + FMN + 2 H+ + 2 Salmochelin-S4 | cytosol | - | - | -
Salmochelin S4 transport secretion periplasm | H+ [periplasm] + Salmochelin-S4 [periplasm] → H+ [cytosol] + Salmochelin-S4 [extracellular space] | several | - | - | -
Sulfate transport via ABC system (periplasm) | ATP [cytosol] + H2O [cytosol] + Sulfate [periplasm] → ADP [cytosol] + H+ [cytosol] + Phosphate [cytosol] + Sulfate [cytosol] | several | 3.6.3.25 | - | -
Cadmium (Cd+2) transport out via proton antiport (periplasm) | Cadmium [cytosol] + H+ [periplasm] → H+ [cytosol] + Cadmium [periplasm] | several | - | WP_011642059.1 or WP_011642079.1 or WP_011644269.1 | -
Cadmium (+2) transport in via permease (no H+) | Cadmium [periplasm] → Cadmium [cytosol] | several | - | - | -
Potassium transport in via proton symport (periplasm) | H+ [periplasm] + Potassium [periplasm] → H+ [cytosol] + Potassium [cytosol] | several | - | WP_011643384.1 or (WP_011642430.1 and WP_011643384.1) | -
Potassium transport out via proton antiport (periplasm) | Potassium [cytosol] + H+ [periplasm] → H+ [cytosol] + Potassium [periplasm] | several | - | WP_011643799.1 | -
Nitrite transport in via proton symport, reversible (periplasm) | H+ [periplasm] + Nitrite [periplasm] ⇌ H+ [cytosol] + Nitrite [cytosol] | several | - | WP_011644637.1 | -
Nitrate transport in via nitrite antiport (periplasm) | Nitrite [cytosol] + Nitrate [periplasm] → Nitrate [cytosol] + Nitrite [periplasm] | several | - | WP_011644637.1 | -
Zinc (Zn+2) transport out via proton antiport (periplasm) | Zinc [cytosol] + H+ [periplasm] → H+ [cytosol] + Zinc [periplasm] | several | - | WP_011642059.1 or WP_011642079.1 or WP_011644269.1 | -
Zinc transport in via permease (no H+) | Zinc [periplasm] → Zinc [cytosol] | several | - | - | -

Genes: WP_011644808.1, WP_011642718.1, WP_011642059.1, WP_011642079.1, WP_011644269.1, WP_011643991.1, WP_011642144.1, WP_011644219.1, WP_011642123.1, WP_011643388.1, WP_011644589.1, WP_011642905.1, WP_011642906.1, WP_011642907.1, WP_011642943.1, WP_011643384.1, WP_011642430.1, WP_011643799.1, nhaA, WP_011644794.1, WP_011642740.1, WP_011644637.1

Subsystem: Inorganic Ion Transport and Metabolism